Organism: Oryza sativa ssp. indica
Source: MapMan bin assignment (PLAZA 5.0)

Genes assigned to this bin (1):
- OsR498G0407601700.01

MapMan bin: Carbohydrate metabolism > starch metabolism > degradation > hydrolysis and phosphorolysis > starch-debranching activities > pullulanase (PU1)
Identifier: 3.2.3.3.2.2
Parent bin: Carbohydrate metabolism > starch metabolism > degradation > hydrolysis and phosphorolysis > starch-debranching activities
